Organism: Gordonia jinghuaiqii. Proteins placed by automatic annotation (unreviewed entries).

Sub-pathway: L-glutamate from L-proline
Step 1 of 2: proline dehydrogenase (EC 1.5.5.2). Genes: H1R19_06405 (A0A7D7LT43)
  L-proline + a quinone = (S)-1-pyrroline-5-carboxylate + a quinol + H(+) [RHEA:23784]
Step 2 of 2: L-glutamate gamma-semialdehyde dehydrogenase (EC 1.2.1.88). Genes: pruA (H1R19_06410, A0A7D7QJ25)
  L-glutamate 5-semialdehyde + NAD(+) + H2O = L-glutamate + NADH + 2 H(+) [RHEA:30235]

Pathway: L-proline degradation into L-glutamate (amino-acid degradation) in Gordonia jinghuaiqii.
